# DNA damage response > nonhomologous end-joining (NHEJ) repair

Organism: Chenopodium quinoa
Source: MapMan bin assignment (PLAZA 5.0)

DNA damage response > nonhomologous end-joining (NHEJ) repair > Ku70-Ku80 helicase complex (4):
AUR62018029, LOC110682135, LOC110714066, LOC110721419

DNA damage response > nonhomologous end-joining (NHEJ) repair > KU-helicase-associated DNA exonuclease (WEX) (2):
LOC110711738, AUR62020861

DNA damage response > nonhomologous end-joining (NHEJ) repair > LIG4-XRCC4 ligase complex (4):
- AUR62015462
- AUR62039835
- LOC110718163 (DNA repair protein XRCC4-like)
- LOC110736277 (DNA ligase 4-like)

DNA damage response > nonhomologous end-joining (NHEJ) repair > protein ADP-ribosyltransferase (PARP3) (2):
- LOC110684260 (poly [ADP-ribose] polymerase 3-like)
- LOC110689615 (poly [ADP-ribose] polymerase 3-like)

DNA damage response > nonhomologous end-joining (NHEJ) repair > DNA ligase (LIG6) (2):
- LOC110720351 (DNA ligase 6-like)
- AUR62023215

Identifier: 14.4
Parent bin: DNA damage response
Child terms with annotated genes: DNA damage response > nonhomologous end-joining (NHEJ) repair > Ku70-Ku80 helicase complex (4); DNA damage response > nonhomologous end-joining (NHEJ) repair > KU-helicase-associated DNA exonuclease (WEX) (2); DNA damage response > nonhomologous end-joining (NHEJ) repair > LIG4-XRCC4 ligase complex (4); DNA damage response > nonhomologous end-joining (NHEJ) repair > protein ADP-ribosyltransferase (PARP3) (2); DNA damage response > nonhomologous end-joining (NHEJ) repair > DNA ligase (LIG6) (2)
